EMBL GEMs Limnochorda pilosa HC45: Threonine and Lysine Metabolism
Organism: Limnochorda pilosa HC45
14 reactions and 22 genes.
The model file names no subsystems; reactions are grouped by the subsystem or pathway that their identifiers have in BiGG, VMH, KEGG or MetaCyc, so a group may be only a fragment of its pathway.

1. Aspartate kinase, EC 2.7.2.4
   L-Aspartate + ATP <-> 4-Phospho-L-aspartate + ADP  (cytosol)
   Genes: WP_068138683.1 or WP_068141773.1

2. Aspartate-semialdehyde dehydrogenase, EC 1.2.1.11
   L-Aspartate 4-semialdehyde + NADP+ + Phosphate <-> 4-Phospho-L-aspartate + H+ + NADPH  (cytosol)
   Genes: WP_068138686.1

3. L-allo-threonine dehydrogenase, EC 1.1.1.381
   L-Allo-threonine + NADP+ <-> L-2-Amino-3-oxobutanoate + H+ + NADPH  (cytosol)

4. Homoserine dehydrogenase (NADPH), EC 1.1.1.3
   L-Homoserine + NADP+ <-> L-Aspartate 4-semialdehyde + H+ + NADPH  (cytosol)
   Genes: WP_068136730.1

5. Dihydrodipicolinate synthase
   L-Aspartate 4-semialdehyde + Pyruvate -> 2,3-Dihydrodipicolinate + H+ + 2 H2O  (cytosol)
   Genes: WP_068138682.1 or WP_068141913.1 or WP_082726161.1

6. Dihydrodipicolinate reductase (NADPH), EC 1.3.1.26
   2,3-Dihydrodipicolinate + H+ + NADPH -> NADP+ + 2,3,4,5-Tetrahydrodipicolinate  (cytosol)
   Genes: WP_068138694.1

7. Tetrahydrodipicolinate succinylase, EC 2.3.1.117
   H2O + Succinyl-CoA + 2,3,4,5-Tetrahydrodipicolinate -> CoA + N-Succinyl-2-L-amino-6-oxoheptanedioate  (cytosol)
   Genes: WP_068138233.1

8. Succinyldiaminopimelate transaminase, EC 2.6.1.17
   2-Oxoglutarate + N-Succinyl-LL-2,6-diaminoheptanedioate <-> L-Glutamate + N-Succinyl-2-L-amino-6-oxoheptanedioate  (cytosol)
   Genes: WP_068133385.1 or WP_068136644.1 or WP_082725924.1

9. Homoserine kinase, EC 2.7.1.39
   ATP + L-Homoserine -> ADP + H+ + O-Phospho-L-homoserine  (cytosol)
   Genes: WP_082726043.1

10. Threonine synthase, EC 4.2.3.1
   H2O + O-Phospho-L-homoserine -> Phosphate + L-Threonine  (cytosol)
   Genes: WP_068133223.1 or WP_068134799.1 or WP_068136728.1 or WP_082726099.1

11. Succinyl-diaminopimelate desuccinylase, EC 3.5.1.18
   H2O + N-Succinyl-LL-2,6-diaminoheptanedioate -> LL-2,6-Diaminoheptanedioate + Succinate  (cytosol)
   Genes: WP_068141418.1 or WP_082726208.1

12. Diaminopimelate epimerase, EC 5.1.1.7
   LL-2,6-Diaminoheptanedioate <-> Meso-2,6-Diaminoheptanedioate  (cytosol)
   Genes: WP_068141761.1

13. Diaminopimelate decarboxylase, EC 4.1.1.20
   Meso-2,6-Diaminoheptanedioate + H+ -> CO2 + L-Lysine  (cytosol)
   Genes: WP_068136775.1

14. Lysine decarboxylase, EC 4.1.1.18
   H+ + L-Lysine -> 1,5-Diaminopentane + CO2  (cytosol)
   Genes: WP_068140190.1

Genes: WP_068138686.1, WP_068138683.1, WP_068141773.1, WP_068136775.1, WP_068141761.1, WP_068138694.1, WP_068138682.1, WP_068141913.1, WP_082726161.1, WP_068136730.1, WP_082726043.1, WP_068140190.1, WP_068141418.1, WP_082726208.1, WP_068133385.1, WP_068136644.1, WP_082725924.1, WP_068138233.1, WP_068133223.1, WP_068134799.1, WP_068136728.1, WP_082726099.1